Isoprenoid biosynthesis in Microvirga ossetica V53m

Genome GCF_002741015.1 (Alphaproteobacteria); 12 of 18 orthologous groups present.

- GlpA, Glycerol-3-phosphate dehydrogenase (COG0578; EC 1.1.5.3): BB934_RS05080 (WP_099508658.1, 506 aa), BB934_RS36880 (WP_099514699.1, 511 aa)
  a quinone + sn-glycerol 3-phosphate = dihydroxyacetone phosphate + a quinol
- GpsA, Glycerol-3-phosphate dehydrogenase (COG0240; EC 1.1.1.94): BB934_RS13720 (WP_099510132.1, 331 aa)
  (1) sn-glycerol 3-phosphate + NAD(+) = dihydroxyacetone phosphate + NADH + H(+). (2) sn-glycerol 3-phosphate + NADP(+) = dihydroxyacetone phosphate + NADPH + H(+)
- DAK1, Dihydroxyacetone kinase (COG2376; EC 2.7.1.29;EC 2.7.1.121): BB934_RS32180 (WP_099513920.1, 208 aa), BB934_RS32205 (WP_099513925.1, 329 aa), BB934_RS41995 (WP_099515487.1, 329 aa)
  dihydroxyacetone + ATP = dihydroxyacetone phosphate + ADP + H(+); dihydroxyacetone + phosphoenolpyruvate = dihydroxyacetone phosphate + pyruvate
- Idi, Isopentenyldiphosphate isomerase (COG1443; EC 5.3.3.2): BB934_RS06965 (WP_210422137.1, 198 aa)
  isopentenyl diphosphate = dimethylallyl diphosphate
- LldD, Isopentenyl-diphosphate delta-isomerase (COG1304; EC 5.3.3.2): BB934_RS44890 (WP_099515981.1, 381 aa)
  isopentenyl diphosphate = dimethylallyl diphosphate
- Dxr, 1-deoxy-D-xylulose 5-phosphate reductoisomerase (COG0743; EC 1.1.1.267): BB934_RS27485 (WP_099512511.1, 388 aa)
  2-C-methyl-D-erythritol 4-phosphate + NADP(+) = 1-deoxy-D-xylulose 5-phosphate + NADPH + H(+)
- IspA, Geranylgeranyl pyrophosphate synthase (COG0142; EC 2.5.1.10): BB934_RS05895 (WP_099512650.1, 339 aa), BB934_RS15080 (WP_099510357.1, 308 aa)
  isopentenyl diphosphate + (2E)-geranyl diphosphate = (2E,6E)-farnesyl diphosphate + diphosphate
- IspD, 2-C-methyl-D-erythritol 4-phosphate cytidylyltransferase (COG1211; EC 2.7.7.60): BB934_RS27695 (WP_099512552.1, 397 aa)
  2-C-methyl-D-erythritol 4-phosphate + CTP + H(+) = 4-CDP-2-C-methyl-D-erythritol + diphosphate
- IspE, 4-diphosphocytidyl-2-C-methyl-D-erythritol 2-phosphate synthase (COG1947; EC 2.7.1.148): BB934_RS05905 (WP_099508799.1, 290 aa)
  4-CDP-2-C-methyl-D-erythritol + ATP = 4-CDP-2-C-methyl-D-erythritol 2-phosphate + ADP + H(+)
- IspF, 2-C-methyl-D-erythritol 2,4-cyclodiphosphate synthase (COG0245; EC 4.6.1.12): BB934_RS27695 (WP_099512552.1, 397 aa)
  4-CDP-2-C-methyl-D-erythritol 2-phosphate = 2-C-methyl-D-erythritol 2,4-cyclic diphosphate + CMP
- IspG, 4-hydroxy-3-methylbut-2-enyl diphosphate synthase IspG/GcpE (COG0821; EC 1.17.7.1;EC 1.17.7.3): BB934_RS15120 (WP_099512883.1, 428 aa)
  (2E)-4-hydroxy-3-methylbut-2-enyl diphosphate + 2 oxidized [2Fe-2S]-[ferredoxin] + H2O = 2-C-methyl-D-erythritol 2,4-cyclic diphosphate + 2 reduced [2Fe-2S]-[ferredoxin] + H(+); (2E)-4-hydroxy-3-methylbut-2-enyl diphosphate + oxidized [flavodoxin] + H2O + 2 H(+) = 2-C-methyl-D-erythritol 2,4-cyclic diphosphate + reduced [flavodoxin]
- IspH, 4-Hydroxy-3-methylbut-2-enyl diphosphate reductase IspH (COG0761; EC 1.17.7.4): BB934_RS06155 (WP_099508842.1, 319 aa), BB934_RS38885 (WP_099515045.1, 322 aa)
  (1) isopentenyl diphosphate + 2 oxidized [2Fe-2S]-[ferredoxin] + H2O = (2E)-4-hydroxy-3-methylbut-2-enyl diphosphate + 2 reduced [2Fe-2S]-[ferredoxin] + 2 H(+). (2) dimethylallyl diphosphate + 2 oxidized [2Fe-2S]-[ferredoxin] + H2O = (2E)-4-hydroxy-3-methylbut-2-enyl diphosphate + 2 reduced [2Fe-2S]-[ferredoxin] + 2 H(+)
Not found in this genome: GldA (COG0371), PksG (COG3425), HMG1 (COG1257), ERG12 (COG1577), ERG8 (COG3890), MVD1 (COG3407)
